UMP biosynthesis via salvage pathway in Mycolicibacterium vanbaalenii PYR-1

Class: Pyrimidine metabolism. Proteins placed by automatic annotation (unreviewed entries).

Sub-pathway: UMP from uracil
Step 1 of 1: uracil phosphoribosyltransferase (EC 2.4.2.9). Genes: upp (Mvan_1600, A1T5H9), upp (Mvan_2976, A1T9D1)
  UMP + diphosphate = 5-phospho-alpha-D-ribose 1-diphosphate + uracil [RHEA:13017]
